Phospholipid metabolism in Erythrobacter aureus

Class: Lipid metabolism. Proteins placed by automatic annotation (unreviewed entries).

Member: acyl phosphate:glycerol-3-phosphate acyltransferase (EC 2.3.1.275). Genes: plsY (DVR09_12120, A0A345YI76)
  an acyl phosphate + sn-glycerol 3-phosphate = a 1-acyl-sn-glycero-3-phosphate + phosphate [RHEA:34075]
Member: phosphate acyltransferase (EC 2.3.1.274). Genes: plsX (DVR09_12425, A0A345YGG6)
  a fatty acyl-[ACP] + phosphate = an acyl phosphate + holo-[ACP] [RHEA:42292]
